EMBL GEMs Campylobacter mucosalis DSM 21682: Methionine Metabolism
Organism: Campylobacter mucosalis DSM 21682
18 reactions and 8 genes.
The model file names no subsystems; reactions are grouped by the subsystem or pathway that their identifiers have in BiGG, VMH, KEGG or MetaCyc, so a group may be only a fragment of its pathway.

1. Homoserine O trans acetylase (HSERTA), EC 2.3.1.31
   Acetyl-CoA + L-Homoserine <=> CoA + O Acetyl L homoserine  (cytosol)
   Genes: WP_034967539.1 or WP_034967935.1

2. O acetylhomoserine  thiol  lyase (AHSERL2), EC 2.5.1.49
   Hydrogen sulfide + O Acetyl L homoserine => Acetate + H+ + L-Homocysteine  (cytosol)
   Genes: WP_034967539.1

3. Homocysteine S-methyltransferase (HCYSMT), EC 2.1.1.10
   S-Adenosyl-L-methionine + L-Homocysteine => S-Adenosyl-L-homocysteine + H+ + L-Methionine  (cytosol)

4. S-adenosylhomocysteine nucleosidase (AHCYSNS), EC 3.2.2.9
   S-Adenosyl-L-homocysteine + H2O => Adenine + S-Ribosyl-L-homocysteine  (cytosol)
   Genes: WP_034968583.1

5. S-ribosylhomocysteine cleavage enzyme (RHCCE), EC 4.4.1.21
   S-Ribosyl-L-homocysteine => 4,5-dihydroxy-2,3-pentanedione + L-Homocysteine  (cytosol)
   Genes: WP_034968488.1

6. 4,5-dihydroxy-2,3-pentanedione cyclization (spontaneous) (DHPTDCs2)
   4,5-dihydroxy-2,3-pentanedione => (2R,4S)-2-methyl-2,4-dihydroxydihydrofuran-3-one  (cytosol)
   Genes: none (spontaneous)

7. (2R,4S)-2-methyl-2,3,3,4-tetrahydroxytetrahydrofuran synthesis (spontaneous) (MTHTHFSs)
   H2O + (2R,4S)-2-methyl-2,4-dihydroxydihydrofuran-3-one => (2R,4S)-2-methyl-2,3,3,4-tetrahydroxytetrahydrofuran  (cytosol)
   Genes: none (spontaneous)

8. Methionine synthase (METS), EC 2.1.1.13
   5-Methyltetrahydrofolate + L-Homocysteine => H+ + L-Methionine + 5,6,7,8-Tetrahydrofolate  (cytosol)
   Genes: WP_034969945.1

9. Methionine adenosyltransferase (METAT), EC 2.5.1.6
   ATP + H2O + L-Methionine => S-Adenosyl-L-methionine + Phosphate + Diphosphate  (cytosol)
   Genes: WP_034969571.1

10. Methionine oxidation (spontaneous) (METOX1s)
   Hydrogen peroxide + L-Methionine => H2O + L-Methionine Sulfoxide  (cytosol)
   Genes: none (spontaneous)

11. L-methionine-S-oxide reductase (METSOXR1), EC 1.8.4.14
   L-Methionine Sulfoxide + Reduced thioredoxin => H2O + L-Methionine + Oxidized thioredoxin  (cytosol)
   Genes: WP_034968210.1

12. Methionine oxidation 2 (spontaneous) (METOX2s)
   Hydrogen peroxide + L-Methionine => H2O + L-methionine-R-sulfoxide  (cytosol)
   Genes: none (spontaneous)

13. L-methionine-R-sulfoxide reductase (METSOXR2), EC 1.8.4.14
   L-methionine-R-sulfoxide + Reduced thioredoxin => H2O + L-Methionine + Oxidized thioredoxin  (cytosol)
   Genes: WP_034968210.1

14. METS (METS_1), EC 2.1.1.13
   5-Methyltetrahydrofolate + L-Homocysteine => L-Methionine + 5,6,7,8-Tetrahydrofolate  (cytosol)
   Genes: WP_034969945.1

15. Homoserine O-succinyltransferase (HSST), EC 2.3.1.46
   L-Homoserine + Succinyl-CoA => CoA + O-Succinyl-L-homoserine  (cytosol)

16. O-succinylhomoserine lyase (L-cysteine) (SHSL1), EC 2.5.1.48
   L-Cysteine + O-Succinyl-L-homoserine => L-Cystathionine + H+ + Succinate  (cytosol)
   Genes: WP_034967539.1

17. Cystathionine g lyase (CYSTGL), EC 4.4.1.1
   L-Cystathionine + H2O => 2-Oxobutanoate + L-Cysteine + Ammonium  (cytosol)
   Genes: WP_034969952.1

18. O-succinylhomoserine lyase (H2S) (SHSL2r), EC 2.5.1.48
   Hydrogen sulfide + O-Succinyl-L-homoserine => H+ + L-Homocysteine + Succinate  (cytosol)
   Genes: WP_034967539.1